Asparagine biosynthesis in Kibdelosporangium phytohabitans KLBMP1111

Genome GCF_001302585.1 (Actinomycetota); 1 of 2 orthologous groups present.

- AsnB, Asparagine synthetase B (glutamine-hydrolyzing) (COG0367; EC 6.3.5.4): AOZ06_RS04160 (WP_054288204.1, 620 aa), AOZ06_RS13465 (WP_054289692.1, 641 aa), AOZ06_RS18565 (WP_054290560.1, 628 aa), AOZ06_RS32170 (WP_054292828.1, 617 aa), AOZ06_RS41965 (WP_169799060.1, 389 aa), AOZ06_RS45035 (WP_054294969.1, 592 aa), AOZ06_RS59115 (WP_054291892.1, 580 aa)
Not found in this genome: AsnA (COG2502)
